Organism: Pseudocercospora eumusae. Proteins placed by automatic annotation (unreviewed entries).

Sub-pathway: nicotinate D-ribonucleotide from nicotinate
Step 1 of 1: nicotinate phosphoribosyltransferase (EC 6.3.4.21). Genes: AC578_7972 (A0A139HPM1)
  5-phospho-alpha-D-ribose 1-diphosphate + nicotinate + ATP + H2O = nicotinate beta-D-ribonucleotide + ADP + phosphate + diphosphate [RHEA:36163]

Sub-pathway: quinolinate from L-kynurenine
Step 2 of 3: kynureninase (EC 3.7.1.3). Genes: BNA5 (AC578_2178, A0A139HHE5)
  3-hydroxy-L-kynurenine + H2O = 3-hydroxyanthranilate + L-alanine + H(+) [RHEA:25143]
  L-kynurenine + H2O = anthranilate + L-alanine + H(+) [RHEA:16813]
Step 3 of 3: 3-hydroxyanthranilate 3,4-dioxygenase (EC 1.13.11.6). Genes: BNA1 (AC578_10170, A0A139HZ13)
  3-hydroxyanthranilate + O2 = (2Z,4Z)-2-amino-3-carboxymuconate 6-semialdehyde [RHEA:17953]

Sub-pathway: nicotinate D-ribonucleotide from quinolinate
Step 1 of 1: nicotinate-nucleotide diphosphorylase (carboxylating) (EC 2.4.2.19). Genes: AC578_4645 (A0A139H7C8)
  nicotinate beta-D-ribonucleotide + CO2 + diphosphate = quinolinate + 5-phospho-alpha-D-ribose 1-diphosphate + 2 H(+) [RHEA:12733]

Sub-pathway: deamido-NAD(+) from nicotinate D-ribonucleotide
Step 1 of 1: nicotinate-nucleotide adenylyltransferase (EC 2.7.7.18); nicotinamide-nucleotide adenylyltransferase (EC 2.7.7.1). Genes: AC578_466 (A0A139HY45)
  nicotinate beta-D-ribonucleotide + ATP + H(+) = deamido-NAD(+) + diphosphate [RHEA:22860]
  beta-nicotinamide D-ribonucleotide + ATP + H(+) = diphosphate + NAD(+) [RHEA:21360]

Sub-pathway: NAD(+) from deamido-NAD(+) (L-Gln route)
Step 1 of 1: NAD(+) synthase (glutamine-hydrolyzing) (EC 6.3.5.1). Genes: AC578_5510 (A0A139H7Z6)
  deamido-NAD(+) + L-glutamine + ATP + H2O = L-glutamate + AMP + diphosphate + NAD(+) + H(+) [RHEA:24384]

Pathway: NAD(+) biosynthesis (cofactor biosynthesis) in Pseudocercospora eumusae.
